phaeogem Aureococcus anophagefferens: Ac/N-end rule pathway
Organism: Aureococcus anophagefferens
21 reactions and 20 genes.

1. RXN-17850
   an N-terminal-L-methionyl-L-asparaginyl-[protein] + acetyl-CoA -> an N-terminal-Nα-acetyl-L-methionyl-L-asparaginyl-[protein] + CoA + H+  (cytosol)
   Genes: EGB10008

2. RXN-17851
   an N-terminal-L-methionyl-L-glutaminyl-[protein] + acetyl-CoA -> an N-terminal Nα-acetyl-L-methionyl-L-glutaminyl-[protein] + CoA + H+  (cytosol)
   Genes: EGB10008

3. RXN-17852
   an N-terminal-L-methionyl-L-aspartyl-[protein] + acetyl-CoA -> an N-terminal-Nα-acetyl-L-methionyl-L-aspartyl-[protein] + CoA + H+  (cytosol)
   Genes: EGB10008

4. RXN-17853
   an N-terminal-L-methionyl-L-glutamyl-[protein] + acetyl-CoA -> an N-terminal Nα-acetyl-L-methionyl-L-glutamyl-[protein] + CoA + H+  (cytosol)
   Genes: EGB10008

5. RXN-17854
   acetyl-CoA + an N-terminal-L-methionyl-L-leucyl-[protein] -> H+ + an N-terminal Nα-acetyl-L-methionyl-L-leucyl-[protein] + CoA  (cytosol)
   Genes: (EGB03190) or (EGB10732) or (EGB06396)

6. RXN-17855
   acetyl-CoA + an N-terminal-L-methionyl-L-isoleucyl-[protein] -> an N-terminal Nα-acetyl-L-methionyl-L-isoleucyl-[protein] + CoA + H+  (cytosol)
   Genes: (EGB10732) or (EGB06396)

7. RXN-17856
   acetyl-CoA + an N-terminal-L-methionyl-L-phenylalanyl-[protein] -> an N-terminal Nα-acetyl-L-methionyl-L-phenylalanyl-[protein] + CoA + H+  (cytosol)
   Genes: (EGB03190) or (EGB10732) or (EGB06396)

8. RXN-17857
   acetyl-CoA + an N-terminal-L-methionyl-L-tryptophyl-[protein] -> CoA + H+ + an N-terminal Nα-acetyl-L-methionyl-L-tryptophyl-[protein]  (cytosol)
   Genes: (EGB10732) or (EGB06396)

9. RXN-17858
   acetyl-CoA + an N-terminal-L-methionyl-L-tyrosyl-[protein] -> an N-terminal Nα-acetyl-L-methionyl-L-tyrosyl-[protein] + CoA + H+  (cytosol)
   Genes: (EGB03190) or (EGB10732) or (EGB06396)

10. RXN-17873
   an N-terminal-L-methionyl-L-alanyl-[protein] + H2O -> an N-terminal L-alanyl-[protein] + L-methionine  (cytosol)
   Genes: (EGB06516) or (EGB08188) or (EGB08800 and EGB02578) or (EGB06881) or (EGB09539) or (EGB08586) or (EGB07554) or (EGB03305 and EGB05714) or (EGB08587 and EGB08586 and EGB02960) or (EGB06881 and EGB02760) or (EGB11448) or (EGB02759) or (EGB09008)

11. RXN-17860
   acetyl-CoA + an N-terminal L-alanyl-[protein] -> an N-terminal N-acetyl-L-alanyl-[protein] + CoA + H+  (cytosol)
   Genes: (EGB10732) or (EGB06396)

12. RXN-17874
   an N-terminal-L-methionyl-L-cysteinyl-[protein] + H2O -> an N-terminal L-cysteinyl-[protein] + L-methionine  (cytosol)
   Genes: (EGB06516) or (EGB08188) or (EGB08800 and EGB02578) or (EGB06881) or (EGB09539) or (EGB08586) or (EGB07554) or (EGB03305 and EGB05714) or (EGB08587 and EGB08586 and EGB02960) or (EGB06881 and EGB02760) or (EGB11448) or (EGB02759) or (EGB09008)

13. RXN-17861
   acetyl-CoA + an N-terminal L-cysteinyl-[protein] -> an N-terminal Nα-acetyl-L-cysteinyl-[protein] + CoA + H+  (cytosol)
   Genes: (EGB10732) or (EGB06396)

14. RXN-17875
   an N-terminal-L-methionyl-glycyl-[protein] + H2O -> an N-terminal glycyl-[protein] + L-methionine  (cytosol)
   Genes: (EGB06516) or (EGB08188) or (EGB08800 and EGB02578) or (EGB06881) or (EGB09539) or (EGB08586) or (EGB07554) or (EGB03305 and EGB05714) or (EGB08587 and EGB08586 and EGB02960) or (EGB06881 and EGB02760) or (EGB11448) or (EGB02759) or (EGB09008)

15. RXN-17862
   acetyl-CoA + an N-terminal glycyl-[protein] -> an N-terminal Nα-acetyl-glycyl-[protein] + CoA + H+  (cytosol)
   Genes: (EGB10732) or (EGB06396)

16. RXN-17876
   an N-terminal-L-methionyl-L-seryl-[protein] + H2O -> an N-terminal L-seryl-[protein] + L-methionine  (cytosol)
   Genes: (EGB06516) or (EGB08188) or (EGB08800 and EGB02578) or (EGB06881) or (EGB09539) or (EGB08586) or (EGB07554) or (EGB03305 and EGB05714) or (EGB08587 and EGB08586 and EGB02960) or (EGB06881 and EGB02760) or (EGB11448) or (EGB02759) or (EGB09008)

17. RXN-17863
   acetyl-CoA + an N-terminal L-seryl-[protein] -> an N-terminal Nα-acetyl-L-seryl-[protein] + CoA + H+  (cytosol)
   Genes: (EGB10732) or (EGB06396)

18. RXN-17877
   an N-terminal-L-methionyl-L-threonyl-[protein] + H2O -> an N-terminal L-threonyl-[protein] + L-methionine  (cytosol)
   Genes: (EGB07554) or (EGB09539) or (EGB06881) or (EGB06516) or (EGB08188) or (EGB08800 and EGB02578) or (EGB08586) or (EGB03305 and EGB05714) or (EGB08587 and EGB08586 and EGB02960) or (EGB06881 and EGB02760) or (EGB11448) or (EGB02759) or (EGB09008)

19. RXN-17864
   acetyl-CoA + an N-terminal L-threonyl-[protein] -> an N-terminal Nα-acetyl-L-threonyl-[protein] + CoA + H+  (cytosol)
   Genes: (EGB10732) or (EGB06396)

20. RXN-17878
   an N-terminal-L-methionyl-L-valyl-[protein] + H2O -> an N-terminal L-valyl-[protein] + L-methionine  (cytosol)
   Genes: (EGB06881) or (EGB06516) or (EGB08188) or (EGB09539) or (EGB08800 and EGB02578) or (EGB08586) or (EGB03305 and EGB05714) or (EGB07554) or (EGB08587 and EGB08586 and EGB02960) or (EGB06881 and EGB02760) or (EGB11448) or (EGB02759) or (EGB09008)

21. RXN-17859
   acetyl-CoA + an N-terminal L-valyl-[protein] -> an N-terminal Nα-acetyl-L-valyl-[protein] + CoA + H+  (cytosol)
   Genes: (EGB10732) or (EGB06396)

Genes: EGB10008, EGB03190, EGB10732, EGB06396, EGB06516, EGB08188, EGB08800, EGB02578, EGB06881, EGB09539, EGB08586, EGB07554, EGB03305, EGB05714, EGB08587, EGB02960, EGB02760, EGB11448, EGB02759, EGB09008